# Arginine and proline metabolism - Mycolicibacter heraklionensis
KEGG pathway mher00330
Organism: Mycolicibacter heraklionensis (Prokaryotes > Bacteria > Actinomycetota > Mycolicibacter)
Genes are placed on KEGG's reference pathway by orthology. The organism may not use every step.
Class: Metabolism > Amino acid metabolism

## Proline biosynthesis, glutamate => proline (module M00015, complete in this genome)
(1) L-Glutamate => L-Glutamyl 5-phosphate. ATP + L-Glutamate <=> ADP + L-Glutamyl 5-phosphate (R00239, EC 2.7.2.11). Catalysed by glutamate 5-kinase: proB (K3U94_08045).
(2) L-Glutamyl 5-phosphate => L-Glutamate 5-semialdehyde. L-Glutamate 5-semialdehyde + Orthophosphate + NADP+ <=> L-Glutamyl 5-phosphate + NADPH + H+ (R03313, EC 1.2.1.41). Catalysed by glutamate-5-semialdehyde dehydrogenase: K3U94_08115.
(3) L-Glutamate 5-semialdehyde <=> (S)-1-Pyrroline-5-carboxylate. L-Glutamate 5-semialdehyde <=> (S)-1-Pyrroline-5-carboxylate + H2O (R03314). Non-enzymatic.
(4) (S)-1-Pyrroline-5-carboxylate <=> L-Proline. L-Proline + NADP+ <=> (S)-1-Pyrroline-5-carboxylate + NADPH + H+ (R01251, EC 1.5.1.2). Catalysed by pyrroline-5-carboxylate reductase: proC (K3U94_02865).

## GABA biosynthesis, eukaryotes, putrescine => GABA (module M00135, partly present)
(1) Putrescine => N-Acetylputrescine. Reaction R01156. No gene is listed for this step.
(2) N-Acetylputrescine => N4-Acetylaminobutanal. N-Acetylputrescine + H2O + Oxygen <=> N4-Acetylaminobutanal + Ammonia + Hydrogen peroxide (R04025, EC 1.4.3.4). Catalysed by monoamine oxidase: K3U94_04600.
(3) N4-Acetylaminobutanal => 4-Acetamidobutanoate. N4-Acetylaminobutanal + NAD+ + H2O <=> 4-Acetamidobutanoate + NADH + H+ (R05050, EC 1.2.1.3). Catalysed by aldehyde dehydrogenase (NAD+): K3U94_22905, K3U94_01145, K3U94_15785, K3U94_19190, K3U94_19685, K3U94_19915, K3U94_20340.
(4) 4-Acetamidobutanoate => 4-Aminobutanoate. Reaction R01987. No gene is listed for this step.

## Further reactions
  L-Arginine => Agmatine. L-Arginine <=> Agmatine + CO2 (R00566, EC 4.1.1.19). Catalysed by arginine decarboxylase: K3U94_17460.
  (S)-1-Pyrroline-5-carboxylate <=> L-Proline. L-Proline + NAD+ <=> (S)-1-Pyrroline-5-carboxylate + NADH + H+ (R01248, EC 1.5.1.2). Catalysed by pyrroline-5-carboxylate reductase: proC.
  L-Glutamate 5-semialdehyde => L-Glutamate. L-Glutamate 5-semialdehyde + NADP+ + H2O <=> L-Glutamate + NADPH + H+ (R13148, EC 1.2.1.88). Catalysed by 1-pyrroline-5-carboxylate dehydrogenase: pruA (K3U94_06480).
  4-Guanidinobutanamide => 4-Guanidinobutanoate. 4-Guanidinobutanamide + H2O <=> 4-Guanidinobutanoate + Ammonia (R03180, EC 3.5.1.4). Catalysed by amidase: K3U94_01160, K3U94_02820, K3U94_08595, K3U94_14850.
  4-Aminobutyraldehyde => 4-Aminobutanoate. 4-Aminobutyraldehyde + NADP+ + H2O <=> 4-Aminobutanoate + NADPH + H+ (R01986, EC 1.2.1.3). Catalysed by aldehyde dehydrogenase (NAD+): K3U94_22905, K3U94_01145, K3U94_15785, K3U94_19190, K3U94_19685, K3U94_19915, K3U94_20340.
  4-Aminobutyraldehyde => 4-Aminobutanoate. 4-Aminobutyraldehyde + NAD+ + H2O <=> 4-Aminobutanoate + NADH + H+ (R02549, EC 1.2.1.3). Catalysed by aldehyde dehydrogenase (NAD+): K3U94_22905, K3U94_01145, K3U94_15785, K3U94_19190, K3U94_19685, K3U94_19915, K3U94_20340.
  Creatinine <=> Creatine. Creatinine + H2O <=> Creatine (R01884, EC 3.5.2.10). Catalysed by creatinine amidohydrolase: K3U94_00625, K3U94_19550.
  L-Glutamate 5-semialdehyde => L-Glutamate. L-Glutamate 5-semialdehyde + NAD+ + H2O <=> L-Glutamate + NADH + H+ (R00245, EC 1.2.1.88). Catalysed by 1-pyrroline-5-carboxylate dehydrogenase: pruA.
  (S)-1-Pyrroline-5-carboxylate => L-Glutamate. (S)-1-Pyrroline-5-carboxylate + NAD+ + 2 H2O <=> L-Glutamate + NADH + H+ (R00707, EC 1.2.1.88). Catalysed by 1-pyrroline-5-carboxylate dehydrogenase: pruA.
  L-1-Pyrroline-3-hydroxy-5-carboxylate => Hydroxyproline. Hydroxyproline + NAD+ <=> L-1-Pyrroline-3-hydroxy-5-carboxylate + NADH + H+ (R03291, EC 1.5.1.2). Catalysed by pyrroline-5-carboxylate reductase: proC.
  L-1-Pyrroline-3-hydroxy-5-carboxylate => Hydroxyproline. Hydroxyproline + NADP+ <=> L-1-Pyrroline-3-hydroxy-5-carboxylate + NADPH + H+ (R03293, EC 1.5.1.2). Catalysed by pyrroline-5-carboxylate reductase: proC.
  L-4-Hydroxyglutamate semialdehyde => L-erythro-4-Hydroxyglutamate. L-erythro-4-Hydroxyglutamate + NADH + H+ <=> L-4-Hydroxyglutamate semialdehyde + NAD+ + H2O (R05051, EC 1.2.1.88). Catalysed by 1-pyrroline-5-carboxylate dehydrogenase: pruA.
  L-1-Pyrroline-3-hydroxy-5-carboxylate => L-erythro-4-Hydroxyglutamate. L-1-Pyrroline-3-hydroxy-5-carboxylate + NAD+ + 2 H2O <=> L-erythro-4-Hydroxyglutamate + NADH + H+ (R04444, EC 1.2.1.88). Catalysed by 1-pyrroline-5-carboxylate dehydrogenase: pruA.
  L-1-Pyrroline-3-hydroxy-5-carboxylate => L-erythro-4-Hydroxyglutamate. L-1-Pyrroline-3-hydroxy-5-carboxylate + NADP+ + 2 H2O <=> L-erythro-4-Hydroxyglutamate + NADPH + H+ (R04445, EC 1.2.1.88). Catalysed by 1-pyrroline-5-carboxylate dehydrogenase: pruA.

## Modules complete in this genome
  Proline biosynthesis, glutamate => proline (M00015)
